One carbon pool by folate in unclassified Lachnospiraceae (metagenomic species pangenome msp_0365)
Subsystem of Gut microbiome atlas model msp_0365, a genome-scale metabolic model of unclassified Lachnospiraceae (metagenomic species pangenome msp_0365). It holds 14 reactions.
The model file names no subsystems; reactions are grouped by the subsystem or pathway that their identifiers have in BiGG, VMH, KEGG or MetaCyc, so a group may be only a fragment of its pathway.

1. 5,6,7,8-Tetrahydrofolate:NAD+ oxidoreductase (rxn00684), EC 1.5.1.3
   NADH + H+ + Dihydrofolate => NAD + Tetrahydrofolate  (cytosol)

2. Formate:tetrahydrofolate ligase (ADP-forming) (rxn00690), EC 3.5.4.9, 6.3.4.3
   ATP + Formate + Tetrahydrofolate => ADP + Phosphate + 10-Formyltetrahydrofolate  (cytosol)

3. 5,10-Methenyltetrahydrofolate 5-hydrolase(decyclizing) (rxn01211), EC 3.5.4.9, 6.3.4.3
   H2O + 5-10-Methenyltetrahydrofolate <=> H+ + 10-Formyltetrahydrofolate  (cytosol)

4. 10-Formyltetrahydrofolate:L-methionyl-tRNA N-formyltransferase (rxn06538), EC 2.1.2.9
   10-Formyltetrahydrofolate + L-Methionyl-tRNA => H+ + Tetrahydrofolate + N-Formylmethionyl-tRNA  (cytosol)

5. dihydrofolate reductase (rxn12649), EC 1.5.1.3
   2 NADP + Tetrahydrofolate => 2 NADPH + 2 H+ + Folate  (cytosol)

6. 5,6,7,8-Tetrahydrofolate:NAD+ oxidoreductase (rxn14120), EC 1.5.1.3
   2 NAD + Tetrahydrofolate <=> 2 NADH + 2 H+ + Folate  (cytosol)

7. 5,6,7,8-Tetrahydrofolate:NADP+ oxidoreductase (rxn00686), EC 1.5.1.3
   NADPH + H+ + Dihydrofolate => NADP + Tetrahydrofolate  (cytosol)

8. 5,10-methylenetetrahydrofolate:NADP+ oxidoreductase (rxn00907), EC 1.5.1.5
   NADP + 5-10-Methylenetetrahydrofolate <=> NADPH + 5-10-Methenyltetrahydrofolate  (cytosol)

9. rxn03005, EC 2.1.2.2
   H2O + 5-10-Methenyltetrahydrofolate + GAR => 2 H+ + Tetrahydrofolate + N-Formyl-GAR  (cytosol)

10. 5-methyltetrahydrofolate:NADP+ oxidoreductase (rxn00910), EC 1.5.1.20, 1.7.99.5
   NADPH + H+ + 5-10-Methylenetetrahydrofolate => NADP + 5-Methyltetrahydrofolate  (cytosol)

11. Dihydrofolate:NAD+ oxidoreductase (rxn01601), EC 1.5.1.3
   NAD + Dihydrofolate => NADH + H+ + Folate  (cytosol)

12. Dihydrofolate:NADP+ oxidoreductase (rxn01602), EC 1.5.1.3
   NADP + Dihydrofolate => NADPH + H+ + Folate  (cytosol)

13. 5-Formyltetrahydrofolate cyclo-ligase (ADP-forming) (rxn01653), EC 6.3.3.2
   ATP + 5-Formyltetrahydrofolate => ADP + Phosphate + 5-10-Methenyltetrahydrofolate  (cytosol)

14. 5-methyltetrahydrofolate:NAD+ oxidoreductase (rxn04954), EC 1.5.1.20
   NADH + H+ + 5-10-Methylenetetrahydrofolate => NAD + 5-Methyltetrahydrofolate  (cytosol)